Vibrio_splendidus_S52_bc47__testmultiplegenomes_RAST_fbamodel_SEED_model (TheMEMOLab/SalmonMicrobialGenomeAtlas_SMGA): Propanoate metabolism
Organism: Vibrio splendidus
10 reactions and 14 genes.
The model file names no subsystems; reactions are grouped by the subsystem or pathway that their identifiers have in BiGG, VMH, KEGG or MetaCyc, so a group may be only a fragment of its pathway.

1. propanoyl CoA formate C propanoyltransferase, EC 2.3.1.-, 2.3.1.54
   CoA + 2-Oxobutyrate <=> Formate + Propionyl-CoA  (cytosol_0)
   Genes: Vibrio_splendidus_S52_bc47__testmultiplegenomes.RAST.CDS.2088

2. propanoyl CoA phosphate propanoyltransferase, EC 2.3.1.-, 2.3.1.222, 2.3.1.8
   Phosphate + Propionyl-CoA <=> CoA + Propionyl phosphate  (cytosol_0)
   Genes: Vibrio_splendidus_S52_bc47__testmultiplegenomes.RAST.CDS.2030 or Vibrio_splendidus_S52_bc47__testmultiplegenomes.RAST.CDS.3926

3. propanoyl CoA oxaloacetate C propanoyltransferase thioester hydrolysing 1 carboxyethyl forming, EC 2.3.3.5, 4.1.3.31
   H2O + Oxaloacetate + Propionyl-CoA => CoA + H+ + 2-Methylcitrate  (cytosol_0)
   Genes: Vibrio_splendidus_S52_bc47__testmultiplegenomes.RAST.CDS.2453

4. glycerone phosphate phosphate lyase methylglyoxal forming, EC 4.2.3.3
   Glycerone-phosphate => Phosphate + 2-Oxopropanal  (cytosol_0)
   Genes: Vibrio_splendidus_S52_bc47__testmultiplegenomes.RAST.CDS.3194

5. aldose reductase (methylglyoxal), EC 1.1.1.-
   NADPH + H+ + 2-Oxopropanal <=> NADP + Acetol  (cytosol_0)
   Genes: Vibrio_splendidus_S52_bc47__testmultiplegenomes.RAST.CDS.4367

6. 2S 3R 3 hydroxybutane 1 2 3 tricarboxylate pyruvate lyase succinate forming, EC 4.1.3.30
   Methylisocitrate <=> Pyruvate + Succinate  (cytosol_0)
   Genes: Vibrio_splendidus_S52_bc47__testmultiplegenomes.RAST.CDS.2452

7. Propionyladenylate CoA propionyltransferase, EC 6.2.1.1, 6.2.1.17
   CoA + Propionyladenylate => AMP + H+ + Propionyl-CoA  (cytosol_0)
   Genes: Vibrio_splendidus_S52_bc47__testmultiplegenomes.RAST.CDS.1232

8. Propanoate:CoA ligase (ADP-forming), EC 6.2.1.13
   ATP + CoA + Propionate => ADP + Phosphate + Propionyl-CoA  (cytosol_0)
   Genes: Vibrio_splendidus_S52_bc47__testmultiplegenomes.RAST.CDS.2456

9. (2S,3R)-3-Hydroxybutane-1,2,3-tricarboxylate hydro-lyase, EC 4.2.1.99
   Methylisocitrate <=> H2O + cis-2-Methylaconitate  (cytosol_0)
   Genes: Vibrio_splendidus_S52_bc47__testmultiplegenomes.RAST.CDS.1599 or Vibrio_splendidus_S52_bc47__testmultiplegenomes.RAST.CDS.1598

10. Propane-1,3-diol:NAD+ 1-oxidoreductase, EC 1.1.1.1, 1.1.1.202
   NADH + H+ + Propanal <=> NAD + Optal  (cytosol_0)
   Genes: Vibrio_splendidus_S52_bc47__testmultiplegenomes.RAST.CDS.4398 or Vibrio_splendidus_S52_bc47__testmultiplegenomes.RAST.CDS.3175 or Vibrio_splendidus_S52_bc47__testmultiplegenomes.RAST.CDS.1997

Genes: Vibrio_splendidus_S52_bc47__testmultiplegenomes.RAST.CDS.2088, Vibrio_splendidus_S52_bc47__testmultiplegenomes.RAST.CDS.3194, Vibrio_splendidus_S52_bc47__testmultiplegenomes.RAST.CDS.2030, Vibrio_splendidus_S52_bc47__testmultiplegenomes.RAST.CDS.3926, Vibrio_splendidus_S52_bc47__testmultiplegenomes.RAST.CDS.2453, Vibrio_splendidus_S52_bc47__testmultiplegenomes.RAST.CDS.2452, Vibrio_splendidus_S52_bc47__testmultiplegenomes.RAST.CDS.1232, Vibrio_splendidus_S52_bc47__testmultiplegenomes.RAST.CDS.2456, Vibrio_splendidus_S52_bc47__testmultiplegenomes.RAST.CDS.1599, Vibrio_splendidus_S52_bc47__testmultiplegenomes.RAST.CDS.1598, Vibrio_splendidus_S52_bc47__testmultiplegenomes.RAST.CDS.4367, Vibrio_splendidus_S52_bc47__testmultiplegenomes.RAST.CDS.4398, Vibrio_splendidus_S52_bc47__testmultiplegenomes.RAST.CDS.3175, Vibrio_splendidus_S52_bc47__testmultiplegenomes.RAST.CDS.1997